Carbohydrate-active enzymes of one genome, by CAZy family (locus or protein name [GenBank protein]).
Glycoside Hydrolases (GH) in 36 proteins; GlycosylTransferases (GT) in 35 proteins; Polysaccharide Lyases (PL) in 2 proteins; Carbohydrate Esterases (CE) in 3 proteins; Carbohydrate-Binding Modules (CBM) in 5 proteins

GH1
  MRE03_02280 [UOG15596.1]
  MRE03_08265 [UOG14188.1]
  MRE03_12260 [UOG14915.1]
  MRE03_10000 [UOG14506.1]
GH3
  MRE03_02970 [UOG15727.1]
GH4
  MRE03_12455 [UOG14953.1]
GH13
  MRE03_12325 [UOG14927.1]
  MRE03_02090 [UOG16432.1]
  MRE03_04330 [UOG15953.1]
  MRE03_02600 (TreC) [UOG15655.1]
  MRE03_01860 (fragment) [UOG15519.1]
  MRE03_04305 [UOG15949.1]
  MRE03_09605 [UOG14433.1]
  MRE03_09210 [UOG14359.1]
GH20
  MRE03_01495 [UOG15448.1]
GH25
  MRE03_09085 [UOG14336.1]
  MRE03_02015 [UOG15547.1]
  MRE03_04890 [UOG16057.1]
GH29
  MRE03_12800 [UOG15018.1]
  MRE03_08465 [UOG14226.1]
GH31
  MRE03_02080 [UOG15558.1]
GH32
  MRE03_09615 [UOG14435.1]
  MRE03_01940 [UOG16428.1]
GH35
  MRE03_01525 [UOG15454.1]
GH36
  MRE03_04625 [UOG16007.1]
  MRE03_09510 [UOG14415.1]
GH38
  MRE03_12275 [UOG14918.1]
  MRE03_01875 [UOG15522.1]
GH65
  MRE03_04315 [UOG15951.1]
GH73
  MRE03_05095 [UOG16094.1]
GH88
  MRE03_12380 [UOG14938.1]
GH125
  MRE03_12270 [UOG14917.1]
GH136
  MRE03_12340 [UOG14930.1]
GH170
  MRE03_13135 [UOG15084.1]
GT2
  MRE03_09125 [UOG14343.1]
  MRE03_02790 [UOG15692.1]
  MRE03_05070 [UOG16089.1]
  MRE03_01320 [UOG15416.1]
  MRE03_12430 [UOG14948.1]
  MRE03_04970 [UOG16072.1]
  MRE03_09345 [UOG14383.1]
  MRE03_09065 [UOG14332.1]
  MRE03_03005 [UOG15734.1]
  MRE03_09365 [UOG14387.1]
  MRE03_09100 [UOG14339.1]
GT4
  MRE03_09385 [UOG14391.1]
  MRE03_09060 [UOG14331.1]
  MRE03_03875 [UOG15867.1]
  MRE03_09360 [UOG14386.1]
  MRE03_03740 [UOG15847.1]
  MRE03_13345 [UOG15124.1]
  MRE03_03880 [UOG15868.1]
  MRE03_03735 [UOG15846.1]
  MRE03_05200 [UOG16114.1]
GT5
  MRE03_09220 (GlgA) [UOG14361.1]
GT8
  MRE03_04615 [UOG16005.1]
  MRE03_04610 [UOG16004.1]
GT28
  MRE03_05880 (MurG) [UOG16240.1]
GT32
  MRE03_09120 [UOG14342.1]
GT35
  MRE03_09215 [UOG14360.1]
GT51
  MRE03_06855 [UOG13920.1]
  MRE03_03495 [UOG15826.1]
  MRE03_08010 [UOG14139.1]
GT113
  MRE03_05015 [UOG16080.1]
  MRE03_05010 [UOG16079.1]
GT119
  MRE03_06080 [UOG16280.1]
  MRE03_05400 [UOG16151.1]
GT122
  MRE03_09040 [UOG14327.1]
GTnc
  MRE03_09380 [UOG14390.1]
PL8
  MRE03_12465 [UOG14955.1]
PL12
  MRE03_12350 [UOG14932.1]
CE4
  MRE03_09030 [UOG14325.1]
CE9
  MRE03_08410 (NagA) [UOG14216.1]
  MRE03_01520 (NagA) [UOG15453.1]
CBM34+GH13
  MRE03_04310 [UOG15950.1]
CBM48+GH13
  MRE03_09235 (GlgB) [UOG14364.1]
CBM50
  MRE03_08870 [UOG14294.1]
  MRE03_05690 [UOG16206.1]
  MRE03_06350 [UOG16333.1]

This is Lacticaseibacillus paracasei SCB0563.